Organism: Shimia marina. Proteins placed by automatic annotation (unreviewed entries).

Sub-pathway: CoA from (R)-pantothenate
Step 1 of 5: pantothenate kinase (EC 2.7.1.33). Genes: coaX (SHM7688_00072, A0A0P1F4Z6)
  (R)-pantothenate + ATP = (R)-4'-phosphopantothenate + ADP + H(+) [RHEA:16373]
Step 3 of 5: phosphopantothenoylcysteine decarboxylase (EC 4.1.1.36); phosphopantothenate--cysteine ligase (CTP) (EC 6.3.2.5). Genes: coaBC (SHM7688_03806, A0A0P1EUL8)
  N-[(R)-4-phosphopantothenoyl]-L-cysteine + H(+) = (R)-4'-phosphopantetheine + CO2 [RHEA:16793]
  (R)-4'-phosphopantothenate + L-cysteine + CTP = N-[(R)-4-phosphopantothenoyl]-L-cysteine + CMP + diphosphate + H(+) [RHEA:19397]
Step 4 of 5: pantetheine-phosphate adenylyltransferase (EC 2.7.7.3). Genes: coaD (SHM7688_02955, A0A0P1ESU7)
  (R)-4'-phosphopantetheine + ATP + H(+) = 3'-dephospho-CoA + diphosphate [RHEA:19801]
Step 5 of 5: dephospho-CoA kinase (EC 2.7.1.24). Genes: coaE (SHM7688_00901, A0A0P1EM08)
  3'-dephospho-CoA + ATP = ADP + CoA + H(+) [RHEA:18245]

Pathway: coenzyme A biosynthesis (cofactor biosynthesis) in Shimia marina.
